# Chromatin organisation > histone chaperone activities

Organism: Ceratophyllum demersum
Source: MapMan bin assignment (PLAZA 5.0)

Chromatin organisation > histone chaperone activities > CAF1 histone chaperone complex (9):
- CDE04G3007
- CDE03G0403
- CDE02G4715
- CDE02G3320
- CDE06G0438
- CDE05G2520
- CDE10G0537
- CDE02G2532
- CDE02G0389

Chromatin organisation > histone chaperone activities > FACT histone chaperone complex (3):
CDE01G0203, CDE05G0865, CDE12G0244

Chromatin organisation > histone chaperone activities > HIRA histone chaperone complex (4):
CDE02G1774, CDE06G1793, CDE08G0053, CDE08G0670

Chromatin organisation > histone chaperone activities > histone chaperone (ASF1) (2):
- CDE06G2273
- CDE07G0461

Chromatin organisation > histone chaperone activities > histone chaperone (NASP) (2):
CDE04G2769, CDE06G0525

Chromatin organisation > histone chaperone activities > histone chaperone (NAP) (2):
- CDE04G2752
- CDE06G1082

Chromatin organisation > histone chaperone activities > histone chaperone (NRP) (4):
- CDE02G1708
- CDE04G2856
- CDE05G2164
- CDE09G0029

Identifier: 12.2
Parent bin: Chromatin organisation
Child terms with annotated genes: Chromatin organisation > histone chaperone activities > CAF1 histone chaperone complex (9); Chromatin organisation > histone chaperone activities > FACT histone chaperone complex (3); Chromatin organisation > histone chaperone activities > HIRA histone chaperone complex (4); Chromatin organisation > histone chaperone activities > histone chaperone (ASF1) (2); Chromatin organisation > histone chaperone activities > histone chaperone (NASP) (2); Chromatin organisation > histone chaperone activities > histone chaperone (NAP) (2); Chromatin organisation > histone chaperone activities > histone chaperone (NRP) (4)
